MapMan bin: Cellular respiration > tricarboxylic acid cycle > fumarase
Species: Phyllostachys edulis
Database: MapMan bin assignment (PLAZA 5.0)
Identifier: 2.3.7
Parent bin: Cellular respiration > tricarboxylic acid cycle

Genes assigned to this bin (2):
- PH02Gene26496
- PH02Gene47369
